S-adenosyl-L-methionine biosynthesis in Sodalis ligni

Class: Amino-acid biosynthesis. Proteins placed by automatic annotation (unreviewed entries).

Sub-pathway: S-adenosyl-L-methionine from L-methionine
Step 1 of 1: methionine adenosyltransferase (EC 2.5.1.6). Genes: metK (EZJ58_2735, A0A4R1NIN3)
  L-methionine + ATP + H2O = S-adenosyl-L-methionine + phosphate + diphosphate [RHEA:21080]
